Path2Models BMID000000142267: Glucosinolate biosynthesis
Organism: Modestobacter marinus
3 reactions and 2 genes.
The model assigns no subsystems; reactions are grouped by the KEGG pathway of their KEGG reaction, so a group may be only a fragment of its pathway. Arrows are two-way because the pipeline did not curate directions.

1. L-Valine:2-oxoglutarate aminotransferase, EC 2.6.1.42, 2.6.1.6
   3-methyl-2-oxobutanoate + L-glutamate ⇌ L-valine zwitterion + 2-oxoglutarate  (intracellular)
   Genes: MODMU_4366 or MODMU_5123

2. L-Isoleucine:2-oxoglutarate aminotransferase, EC 2.6.1.42, 2.6.1.67
   2-oxoglutarate + L-isoleucine zwitterion ⇌ (S)-3-methyl-2-oxovalerate + L-glutamate  (intracellular)
   Genes: MODMU_4366

3. L-Leucine:2-oxoglutarate aminotransferase, EC 2.6.1.42, 2.6.1.6, 2.6.1.67
   4-methyl-2-oxopentanoate + L-glutamate ⇌ L-leucine zwitterion + 2-oxoglutarate  (intracellular)
   Genes: MODMU_4366